Organism: Halomonas binhaiensis. Proteins placed by automatic annotation (unreviewed entries).

Sub-pathway: CoA from (R)-pantothenate
Step 1 of 5: pantothenate kinase (EC 2.7.1.33). Genes: coaX (E4T21_01770, A0A5C1NB82)
  (R)-pantothenate + ATP = (R)-4'-phosphopantothenate + ADP + H(+) [RHEA:16373]
Step 3 of 5: phosphopantothenoylcysteine decarboxylase (EC 4.1.1.36); phosphopantothenate--cysteine ligase (CTP) (EC 6.3.2.5). Genes: coaBC (E4T21_02810, A0A5C1NA68)
  N-[(R)-4-phosphopantothenoyl]-L-cysteine + H(+) = (R)-4'-phosphopantetheine + CO2 [RHEA:16793]
  (R)-4'-phosphopantothenate + L-cysteine + CTP = N-[(R)-4-phosphopantothenoyl]-L-cysteine + CMP + diphosphate + H(+) [RHEA:19397]
Step 4 of 5: pantetheine-phosphate adenylyltransferase (EC 2.7.7.3). Genes: coaD (E4T21_01635, A0A5C1NBS6)
  (R)-4'-phosphopantetheine + ATP + H(+) = 3'-dephospho-CoA + diphosphate [RHEA:19801]
Step 5 of 5: dephospho-CoA kinase (EC 2.7.1.24). Genes: coaE (E4T21_10925, A0A5C1NJN3)
  3'-dephospho-CoA + ATP = ADP + CoA + H(+) [RHEA:18245]

Pathway: coenzyme A biosynthesis (cofactor biosynthesis) in Halomonas binhaiensis.
